One subsystem of 1206721.4 (emmamglass/ProbioticsAndWomensHealth), a genome-scale metabolic model of Nocardia asiatica NBRC 100129: 41 reactions and 74 genes.
The model file names no subsystems; reactions are grouped by the subsystem or pathway that their identifiers have in BiGG, VMH, KEGG or MetaCyc, so a group may be only a fragment of its pathway.
The model names genes by KEGG entries, such as noz:DMB37_14580. These are probably homologs, not this organism's own genes.

reaction | equation | compartment | EC | gene rule | PMID
L-erythro-4-Hydroxyglutamate:NAD+ oxidoreductase | 4-Hydroxy-L-glutamate + NADH + 2 H+ <-> L-4-Hydroxyglutamatesemialdehyde + H2O + NAD | cytosol | 1.5.1.12, 1.5.99.8 | noz:DMB37_14580 or noz:DMB37_37940 or psl:Psta_0870 | -
AtPAO1 | Spermine + H2O + O2 -> Spermidine + 3-Aminopropanal + H2O2 | cytosol | 1.5.3.16, 1.5.3.17 | pkc:PKB_2406 | -
Polyamine:Oxygen Oxidoreductase (3-Aminopropanal Or 3-Acetamidopropanal-Forming) | H2O + O2 + Spermidine -> Putrescine + H2O2 + 3-Aminopropanal | cytosol | 1.5.3.17 | pkc:PKB_2406 | -
Acetyl-Coa:Putrescine N-Acetyltransferase | Acetyl-CoA + Putrescine -> N-Acetylputrescine + CoA + H+ | cytosol | 2.3.1.57 | halj:G9465_20700 or hall:LC1Hm_2442 | -
N-Acetylputrescine:oxygen | N-Acetylputrescine + H2O + O2 -> N4-Acetylaminobutanal + NH3 + H2O2 | cytosol | 1.4.3.4 | roa:Pd630_LPD05929 or nfa:NFA_26430 or noz:DMB37_27810 | -
N4-Acetylaminobutanal:NAD+ oxidoreductase | H2O + NAD + N4-Acetylaminobutanal <-> 4-Acetamidobutanoate + NADH + 2 H+ | cytosol | 1.2.1.3 | sld:T261_0279 or noz:DMB37_00275 or noz:DMB37_26655 or noz:DMB37_19735 | -
putrescine:pyruvate aminotransferase | Pyruvate + Putrescine <-> L-Alanine + 4-Aminobutanal | cytosol | 2.6.1.-, 2.6.1.113, 2.6.1.29 | noz:DMB37_08625 | -
4-Aminobutyraldehyde:NAD+ oxidoreductase | 4-Aminobutanal + H2O + NADP <-> GABA + NADPH + 2 H+ | cytosol | 1.2.1.3 | sld:T261_0279 or noz:DMB37_00275 or noz:DMB37_26655 or noz:DMB37_19735 | -
1-pyrroline dehydrogenase | H2O + NAD + 4-Aminobutanal <-> NADH + 2 H+ + GABA | cytosol | 1.2.1.-, 1.2.1.19, 1.2.1.3 | sld:T261_0279 or noz:DMB37_00275 or noz:DMB37_26655 or noz:DMB37_19735 | -
L-Arginine:4-Aminobutanoate Amidinotransferase | L-Arginine + GABA <-> 4-Guanidinobutanoate + Ornithine | cytosol | 2.1.4.1 | ter:Tery_3130 | -
L-Ornithine:2-oxo-acid aminotransferase | Ornithine + 2-Oxoglutarate <-> L-Glutamate + L-Glutamate5-semialdehyde | cytosol | 2.6.1.13 | gom:D7316_01594 | -
L-Glutamate 5-semialdehyde:NAD+ oxidoreductase | L-Glutamate5-semialdehyde + H2O + NAD <-> NADH + L-Glutamate + 2 H+ | cytosol | 1.2.1.88, 1.5.1.12 | noz:DMB37_14580 or noz:DMB37_37940 or psl:Psta_0870 | -
L-erythro-4-Hydroxyglutamate:2-oxoglutarate aminotransferase | (2S,4R)-2-amino-4-hydroxypentanedioate + 2-Oxoglutarate <-> (2R)-2-hydroxy-4-oxopentanedioate + L-Glutamate | cytosol | 2.6.1.1, 2.6.1.23 | acq:AM609_01730 or pmut:DPM13_18890 | -
Amino-Acid N-Acetyltransferase | Acetyl-CoA + L-Glutamate -> CoA + N-Acetyl-L-glutamate + H+ | cytosol | 2.3.1.1 | rsb:RS694_14010 or celz:E5225_12325 or nbr:O3I_030155 or acp:A2cp1_1084 or mse:Msed_1411 or mphl:MPHLCCUG_04611 or nth:Nther_2394 or nbr:O3I_013515 or phr:C6569_20970 or pseh:XF36_20350 or ccha:ELD05_03155 or nbr:O3I_039715 or svl:Strvi_1452 or bof:FQV39_21010 or cfl:Cfla_1114 or celh:GXP71_02145 | -
2-N-acetyl-L-ornithine:L-glutamate N-acetyltransferase | L-Glutamate + N-Acetylornithine <-> Ornithine + N-Acetyl-L-glutamate | cytosol | 2.3.1.35 | nbr:O3I_013515 | -
L-Ornithine Ammonia-Lyase (Cyclizing; L-Proline-Forming) | Ornithine -> L-Proline + NH3 | cytosol | 4.3.1.12 | car:cauri_1343 or nfa:NFA_48620 | -
1-pyrroline-5-carboxylate reductase | L-Proline + NADP <-> NADPH + 2 H+ + 1-Pyrroline-5-carboxylate | cytosol | 1.5.1.2 | ncy:NOCYR_4984 | -
1-pyrroline-5-carboxylate reductase | NAD + L-Proline <-> NADH + 2 H+ + 1-Pyrroline-5-carboxylate | cytosol | 1.5.1.2 | ncy:NOCYR_4984 | -
Proline Racemase | L-Proline -> D-Proline | cytosol | 5.1.1.4 | hdi:HDIA_0807 | -
5-Aminopentanoate:lipoate oxidoreductase (cyclizing) | (R)-Lipoic acid + 5-Aminopentanoate <-> D-Proline + Dihydrolipoate | cytosol | 1.21.4.1 | noz:DMB37_39180 or nno:NONO_c20290 or nbr:O3I_025645 or sbh:SBI_01547 | -
D-Proline:oxygen oxidoreductase (deaminating) | O2 + D-Proline -> 1-Pyrroline-2-carboxylate + H2O2 | cytosol | 1.4.3.3 | nah:F5544_20745 | -
Ornithine Decarboxylase | Ornithine + H+ -> CO2 + Putrescine | cytosol | 4.1.1.17 | noz:DMB37_08535 | -
Carbamoyl-phosphate:L-ornithine carbamoyltransferase | Ornithine + Carbamoylphosphate -> Phosphate + H+ + Citrulline | cytosol | 2.1.3.3 | noz:DMB37_33645 | -
N-(omega)-Hydroxyarginine,NADPH:oxygen oxidoreductase(nitric-oxide-forming) | 2 N-(omega)-Hydroxyarginine + NADPH + 2 O2 <-> 2 H2O + NADP + H+ + 2 Citrulline + 2 NO | cytosol | 1.14.13.165, 1.14.13.39 | nos:Nos7107_3818 | -
ACETYLGLUTKIN-RXN | ATP + N-Acetyl-L-glutamate <-> n-acetylglutamyl-phosphate + ADP | cytosol | 2.7.2.8 | nbr:O3I_013525 | -
N-Acetyl-G-Glutamyl-Phosphate Reductase, Irreversible, Mitochondrial | NADPH + H+ + n-acetylglutamyl-phosphate <-> NADP + Phosphate + 2-Acetamido-5-oxopentanoate | cytosol | 1.2.1.38 | nah:F5544_16625 | -
2-N-acetyl-L-ornithine:2-oxoglutarate 5-aminotransferase | N-Acetylornithine + 2-Oxoglutarate <-> 2-Acetamido-5-oxopentanoate + L-Glutamate | cytosol | 2.6.1.11 | nbr:O3I_013530 | -
ATP-L-glutamate 5-phosphotransferase | ATP + L-Glutamate <-> ADP + L-Glutamyl 5-phosphate | cytosol | 2.7.2.11 | noz:DMB37_29820 | -
Glutamate-5-Semialdehyde Dehydrogenase, Glyoxysome | L-Glutamyl 5-phosphate + NADPH + H+ -> NADP + Phosphate + L-Glutamate5-semialdehyde | cytosol | 1.2.1.41 | ncy:NOCYR_1441 | -
4-Guanidinobutanamide amidohydrolase | 4-Guanidinobutanamide + H2O -> 4-Guanidinobutanoate + NH3 | cytosol | 3.5.1.4 | nbr:O3I_016470 or noz:DMB37_27875 or lagg:B0E33_10030 or nah:F5544_02205 or noz:DMB37_30450 or kal:KALB_4325 or plab:C6361_21200 or amyc:CU254_20420 or sgv:B1H19_22500 or htq:FRZ44_16220 or vei:Veis_0353 | -
HPROa | trans-4-Hydroxy-L-proline + NAD <-> 3-Hydroxy-L-1-pyrroline-5-carboxylate + NADH + 2 H+ | cytosol | 1.5.1.2 | ncy:NOCYR_4984 | -
L-hydroxyproline dehydrogenase (NADP) | NADP + trans-4-Hydroxy-L-proline <-> NADPH + 2 H+ + 3-Hydroxy-L-1-pyrroline-5-carboxylate | cytosol | 1.5.1.2 | ncy:NOCYR_4984 | -
Urea:carbon-dioxide ligase (ADP-forming) | Urea + ATP + H2CO3 <-> Allophanate + ADP + Phosphate + H+ | cytosol | 6.3.4.6 | ncy:NOCYR_0306 or noz:DMB37_16640 | -
Urea-1-carboxylate amidohydrolase | Allophanate + H2O + 3 H+ -> 2 CO2 + 2 NH3 | cytosol | 3.5.1.54 | acb:A1S_1269 or noz:DMB37_22760 or ndp:E2C04_14660 | -
ARGDC | L-Arginine + H+ <-> Agmatine + CO2 | cytosol | 4.1.1.19 | nbr:O3I_034295 or nfr:ERS450000_03424 | -
cis-4-Hydroxy-D-proline:oxygen oxidoreductase (deaminating) | cis-4-Hydroxy-D-proline + O2 -> 1-Pyrroline-4-hydroxy-2-carboxylate + H2O2 + H+ | cytosol | 1.4.3.3 | nah:F5544_20745 | -
L-Arginine,NADPH:oxygen oxidoreductase (nitric-oxide-forming) | 3 NADPH + 4 O2 + 2 L-Arginine + H+ -> 2 Citrulline + 4 H2O + 3 NADP + 2 NO | cytosol | 1.14.13.39 | nos:Nos7107_3818 | -
L-Arginine,Nadph:Oxygen Oxidoreductase (N-(Omega)-Hydroxyarginine-Forming) | NADPH + O2 + L-Arginine + H+ -> H2O + NADP + N-(omega)-Hydroxyarginine | cytosol | 1.14.13.39 | nos:Nos7107_3818 | -
ARGININE-DEIMINASE-RXN | H2O + L-Arginine -> NH3 + Citrulline | cytosol | 3.5.3.6 | abg:Asbog_00331 or nah:F5544_39705 | -
Creatinine iminohydrolase | Creatinine + H2O + H+ <-> N-Methylhydantoin + NH3 | cytosol | 3.5.4.1, 3.5.4.21 | nbr:O3I_030645 or sfa:Sfla_2548 | -
rxn05124 | gamma-L-Glutamylputrescine + H2O + O2 -> gamma-glutamyl-gamma-butyraldehyde + NH3 + H2O2 | cytosol | 1.4.3.-, 1.4.3.M3 | baus:BAnh1_02160 | -

Genes: noz:DMB37_14580, noz:DMB37_37940, psl:Psta_0870, pkc:PKB_2406, acq:AM609_01730, pmut:DPM13_18890, rsb:RS694_14010, celz:E5225_12325, nbr:O3I_030155, acp:A2cp1_1084, mse:Msed_1411, mphl:MPHLCCUG_04611, nth:Nther_2394, nbr:O3I_013515, phr:C6569_20970, pseh:XF36_20350, ccha:ELD05_03155, nbr:O3I_039715, svl:Strvi_1452, bof:FQV39_21010, cfl:Cfla_1114, celh:GXP71_02145, ncy:NOCYR_1441, roa:Pd630_LPD05929, nfa:NFA_26430, noz:DMB37_27810, gom:D7316_01594, nbr:O3I_016470, noz:DMB37_27875, lagg:B0E33_10030, nah:F5544_02205, noz:DMB37_30450, kal:KALB_4325, plab:C6361_21200, amyc:CU254_20420, sgv:B1H19_22500, htq:FRZ44_16220, vei:Veis_0353, nbr:O3I_013530, ncy:NOCYR_4984, ncy:NOCYR_0306, noz:DMB37_16640, noz:DMB37_39180, nno:NONO_c20290, nbr:O3I_025645, sbh:SBI_01547, sld:T261_0279, noz:DMB37_00275, noz:DMB37_26655, noz:DMB37_19735, car:cauri_1343, nfa:NFA_48620, nbr:O3I_034295, nfr:ERS450000_03424, halj:G9465_20700, hall:LC1Hm_2442, nah:F5544_20745, nos:Nos7107_3818, acb:A1S_1269, noz:DMB37_22760, ndp:E2C04_14660, noz:DMB37_29820, abg:Asbog_00331, nah:F5544_39705, noz:DMB37_08535, hdi:HDIA_0807, nbr:O3I_030645, sfa:Sfla_2548, baus:BAnh1_02160, ter:Tery_3130, noz:DMB37_08625, nbr:O3I_013525, noz:DMB37_33645, nah:F5544_16625

Subsystem: Arginine and proline metabolism